Glycine biosynthesis in Mycolicibacterium hodleri

Class: Amino-acid biosynthesis. Proteins placed by automatic annotation (unreviewed entries).

Sub-pathway: glycine from L-serine
Step 1 of 1: glycine hydroxymethyltransferase (EC 2.1.2.1). Genes: glyA (EAH80_07725, A0A502EE06), glyA (D8S82_29760, A0A544VSE1), glyA (D8S82_17735, A0A544VZ40)
  (6R)-5,10-methylene-5,6,7,8-tetrahydrofolate + glycine + H2O = (6S)-5,6,7,8-tetrahydrofolate + L-serine [RHEA:15481]
